Glycolysis in Bactrocera dorsalis

Class: Carbohydrate degradation. Proteins placed by automatic annotation (unreviewed entries).

Sub-pathway: D-glyceraldehyde 3-phosphate and glycerone phosphate from D-glucose
Step 1 of 4: hexokinase (EC 2.7.1.1); glucokinase (EC 2.7.1.2). Genes: LOC105221945 (A0A6I9UTK7), LOC105223186 (A0A6I9UTX5)
  D-glucose + ATP = D-glucose 6-phosphate + ADP + H(+) [RHEA:17825]
  a D-hexose + ATP = a D-hexose 6-phosphate + ADP + H(+) [RHEA:22740]
  D-fructose + ATP = D-fructose 6-phosphate + ADP + H(+) [RHEA:16125]
Step 2 of 4: glucose-6-phosphate isomerase (EC 5.3.1.9). Genes: pgi (R4I416), LOC105228097 (A0A034VKB5)
  alpha-D-glucose 6-phosphate = beta-D-fructose 6-phosphate [RHEA:11816]
Step 3 of 4: 6-phosphofructokinase (EC 2.7.1.11). Genes: LOC105227281 (A0A034V1J7)
  beta-D-fructose 6-phosphate + ATP = beta-D-fructose 1,6-bisphosphate + ADP + H(+) [RHEA:16109]
Step 4 of 4: fructose-bisphosphate aldolase (EC 4.1.2.13). Genes: LOC105222413 (A0A034VTL6), LOC105222990 (A0A034VYR0)
  beta-D-fructose 1,6-bisphosphate = D-glyceraldehyde 3-phosphate + dihydroxyacetone phosphate [RHEA:14729]

Sub-pathway: D-glyceraldehyde 3-phosphate from glycerone phosphate
Step 1 of 1: triose-phosphate isomerase (EC 5.3.1.1). Genes: LOC105231795 (A0A6I9W3Y8)
  D-glyceraldehyde 3-phosphate = dihydroxyacetone phosphate [RHEA:18585]

Sub-pathway: pyruvate from D-glyceraldehyde 3-phosphate
Step 1 of 5: glyceraldehyde-3-phosphate dehydrogenase (phosphorylating) (EC 1.2.1.12); glyceraldehyde-3-phosphate dehydrogenase (NAD(P)(+)) (phosphorylating) (EC 1.2.1.59). Genes: E3T780, LOC105222960 (A0A034VEW6), LOC105228062 (A0A034W8Y4), LOC105222232 (A0A034WW82)
  D-glyceraldehyde 3-phosphate + phosphate + NAD(+) = (2R)-3-phospho-glyceroyl phosphate + NADH + H(+) [RHEA:10300]
Step 2 of 5: phosphoglycerate kinase (EC 2.7.2.3). Genes: LOC105224404 (A0A6I9V0G0)
  (2R)-3-phosphoglycerate + ATP = (2R)-3-phospho-glyceroyl phosphate + ADP [RHEA:14801]
Step 5 of 5: pyruvate kinase (EC 2.7.1.40). Genes: LOC105227572 (A0A034WD99), LOC105224646 (A0A6I9VDC2)
  pyruvate + ATP = phosphoenolpyruvate + ADP + H(+) [RHEA:18157]

Not placed at a step:
Other members. Genes: LOC105228768 (A0A6I9V5M9)
